Carbohydrate-active enzymes of one genome, by CAZy family (locus or protein name [GenBank protein]).
Glycoside Hydrolases (GH) in 171 proteins; GlycosylTransferases (GT) in 67 proteins; Polysaccharide Lyases (PL) in 12 proteins; Carbohydrate Esterases (CE) in 13 proteins; Auxiliary Activitys (AA) in 7 proteins; Carbohydrate-Binding Modules (CBM) in 78 proteins

GH1
  RE436_12605 [WMT33212.1]
  RE436_13975 [WMT33460.1]
  RE436_05165 [WMT31824.1]
  RE436_33095 [WMT36981.1]
  RE436_37870 [WMT37859.1]
GH2
  RE436_05180 [WMT31827.1]
  RE436_03680 [WMT31559.1]
  RE436_04680 [WMT31740.1]
  RE436_31270 [WMT36646.1]
  RE436_17395 [WMT34082.1]
  RE436_37610 [WMT37812.1]
GH2+CBMnc+GH2
  RE436_32355 [WMT36842.1]
GH3
  RE436_02125 [WMT31265.1]
  RE436_13770 [WMT33425.1]
  RE436_01320 [WMT31112.1]
  RE436_30260 [WMT36449.1]
  RE436_26215 [WMT35713.1]
  RE436_31610 [WMT36712.1]
  RE436_33060 [WMT36975.1]
  RE436_28510 [WMT36127.1]
  RE436_35245 [WMT37375.1]
GH4
  RE436_13280 [WMT33335.1]
  RE436_02540 [WMT31342.1]
  RE436_33410 [WMT37035.1]
GH5
  RE436_02120 [WMT31264.1]
  RE436_04620 [WMT31729.1]
GH5+CBM10
  RE436_31280 [WMT36648.1]
GH5+CBM2
  RE436_02610 [WMT31356.1]
GH6
  RE436_07140 [WMT32190.1]
  RE436_14190 [WMT33497.1]
GH9
  RE436_37995 [WMT37882.1]
GH10+CBM13
  RE436_29765 [WMT36359.1]
GH10+CBM2
  RE436_03210 [WMT31467.1]
GH11
  RE436_00445 [WMT30954.1]
GH11+CBM2
  RE436_11390 [WMT32981.1]
GH12
  RE436_28540 [WMT36132.1]
GH12+CBM2
  RE436_05800 [WMT31941.1]
GH13
  RE436_11075 [WMT32921.1]
  RE436_36760 (TreS) [WMT37657.1]
  RE436_18890 [WMT34353.1]
  RE436_36765 [WMT37658.1]
  RE436_35140 [WMT37356.1]
  RE436_27250 (TreS) [WMT35903.1]
  RE436_30510 (TreY) [WMT36499.1]
  RE436_27255 [WMT35904.1]
GH13+CBM41+CBM41+CBM48+GH13
  RE436_11065 (PulA) [WMT32919.1]
GH15
  RE436_17230 [WMT34051.1]
  RE436_09090 [WMT32549.1]
  RE436_05515 [WMT31890.1]
  RE436_34795 [WMT37293.1]
  RE436_08805 [WMT38183.1]
GH16
  RE436_17360 [WMT34076.1]
  RE436_37955 [WMT37874.1]
GH16+CBM13
  RE436_03785 [WMT31579.1]
GH16+CBM6
  RE436_33385 [WMT37030.1]
GH18
  RE436_07030 [WMT32169.1]
  RE436_12465 [WMT33185.1]
  RE436_22785 [WMT35069.1]
  RE436_38240 [WMT37930.1]
GH18+CBM5
  RE436_07105 [WMT32183.1]
  RE436_30165 [WMT36430.1]
GH19
  RE436_02250 [WMT31288.1]
GH20
  RE436_02505 [WMT31335.1]
  RE436_13910 [WMT33450.1]
  RE436_14705 [WMT33588.1]
  RE436_24325 [WMT35356.1]
GH23
  RE436_20715 (TgdA) [WMT34677.1]
GH25
  RE436_02800 [WMT31391.1]
  RE436_27370 [WMT35923.1]
  RE436_26475 [WMT35761.1]
GH27+CBM51
  RE436_01275 [WMT31103.1]
GH29
  RE436_01250 [WMT31099.1]
GH30+CBM13
  RE436_37115 [WMT37719.1]
GH31
  RE436_05145 (YicI) [WMT31821.1]
  RE436_06860 [WMT32140.1]
GH33
  RE436_00130 [WMT30906.1]
  RE436_32850 [WMT36934.1]
GH35
  RE436_12085 [WMT33115.1]
  RE436_31825 [WMT36747.1]
GH36
  RE436_01225 [WMT31094.1]
  RE436_29340 [WMT36282.1]
GH38
  RE436_04615 [WMT31728.1]
GH42
  RE436_37120 [WMT37720.1]
  RE436_28530 [WMT36130.1]
GH43
  RE436_12070 [WMT33112.1]
  RE436_37585 [WMT37807.1]
  RE436_37965 [WMT37876.1]
  RE436_37790 [WMT37845.1]
GH43+CBM91
  RE436_00495 [WMT30964.1]
  RE436_09355 [WMT32601.1]
GH46
  RE436_10065 [WMT32737.1]
  RE436_03225 (CsnA) [WMT31470.1]
GH50
  RE436_17435 [WMT34090.1]
GH51
  RE436_12090 [WMT33116.1]
  RE436_07840 [WMT32315.1]
GH55
  RE436_33045 [WMT36972.1]
GH63
  RE436_37540 [WMT37799.1]
GH64
  RE436_03425 [WMT31508.1]
  RE436_37875 [WMT37860.1]
  RE436_37960 [WMT37875.1]
GH65
  RE436_02920 [WMT31414.1]
  RE436_03450 [WMT31513.1]
GH74+CBM2
  RE436_32795 [WMT36923.1]
GH75
  RE436_35445 [WMT37412.1]
GH76
  RE436_00285 [WMT30931.1]
GH77
  RE436_13220 (MalQ) [WMT33323.1]
GH78
  RE436_01685 [WMT31181.1]
GH92
  RE436_04675 [WMT31739.1]
  RE436_30125 [WMT36424.1]
GH92+CBM6
  RE436_32210 [WMT36813.1]
GH93+CBM13
  RE436_05175 [WMT31826.1]
GH95
  RE436_01550 [WMT31155.1]
  RE436_28535 [WMT36131.1]
GH101+CBM32
  RE436_31830 [WMT36748.1]
GH109
  RE436_02480 [WMT31330.1]
GH114
  RE436_10835 [WMT32876.1]
  RE436_02520 [WMT31338.1]
GH117
  RE436_17405 [WMT34084.1]
GH125
  RE436_00250 [WMT30924.1]
GH141
  RE436_01555 [WMT31156.1]
GH146
  RE436_01695 [WMT31183.1]
GH154
  RE436_03160 [WMT31458.1]
GH158+CBM32
  RE436_33055 [WMT36974.1]
GH171
  RE436_08390 [WMT32417.1]
GH176
  RE436_37545 [WMT37800.1]
GH178
  RE436_11510 [WMT33003.1]
GH184
  RE436_25720 [WMT38336.1]
  RE436_34495 [WMT37238.1]
  RE436_17545 [WMT34110.1]
GHnc
  RE436_15745 (RpfB) [WMT33782.1]
  RE436_01700 [WMT31184.1]
  RE436_11980 [WMT33094.1]
  RE436_09945 [WMT32715.1]
  RE436_11560 [WMT33013.1]
  RE436_13550 [WMT33383.1]
  RE436_01690 [WMT31182.1]
  RE436_08960 [WMT32523.1]
  RE436_25915 [WMT35658.1]
  RE436_36340 [WMT37575.1]
  RE436_37375 (RpfE) [WMT37770.1]
  RE436_25175 [WMT35517.1]
  RE436_24110 [WMT35314.1]
  RE436_22935 [WMT35098.1]
  RE436_30090 [WMT36418.1]
  RE436_24130 [WMT35318.1]
  RE436_32160 [WMT36803.1]
GHnc+CBM50
  RE436_15495 (RpfA) [WMT33735.1]
  RE436_04750 (RpfD) [WMT31752.1]
GT1
  RE436_00160 [WMT30909.1]
  RE436_30555 (MgT) [WMT36508.1]
GT2
  RE436_14980 [WMT33641.1]
  RE436_12905 [WMT33265.1]
  RE436_14900 [WMT33626.1]
  RE436_13430 [WMT33362.1]
  RE436_12900 [WMT33264.1]
  RE436_04970 [WMT31789.1]
  RE436_14895 [WMT33625.1]
  RE436_01830 [WMT31209.1]
  RE436_15165 [WMT33673.1]
  RE436_14905 [WMT33627.1]
  RE436_14180 [WMT33495.1]
  RE436_24415 [WMT35374.1]
  RE436_31015 [WMT36599.1]
  RE436_18965 [WMT34366.1]
  RE436_07000 [WMT38166.1]
  RE436_34420 [WMT37223.1]
  RE436_20100 [WMT34575.1]
  RE436_18710 [WMT34320.1]
  RE436_17335 [WMT34072.1]
  RE436_31055 [WMT36605.1]
  RE436_19335 [WMT34435.1]
  RE436_23340 [WMT35171.1]
  RE436_25285 [WMT38333.1]
  RE436_31955 [WMT36772.1]
  RE436_31060 [WMT36606.1]
  RE436_24400 [WMT35371.1]
GT4
  RE436_12915 [WMT33267.1]
  RE436_04690 (GlgA) [WMT31742.1]
  RE436_01755 [WMT31194.1]
  RE436_11520 [WMT33005.1]
  RE436_08815 [WMT32500.1]
  RE436_13510 [WMT33378.1]
  RE436_07505 [WMT32260.1]
  RE436_01795 [WMT31202.1]
  RE436_13535 [WMT38224.1]
  RE436_30220 [WMT36441.1]
  RE436_31035 [WMT36602.1]
  RE436_33315 [WMT38404.1]
  RE436_21075 (MshA) [WMT34746.1]
  RE436_28490 [WMT36124.1]
  RE436_25900 [WMT35655.1]
GT9
  RE436_31050 (fragment) [WMT38383.1]
  RE436_31025 [WMT36600.1]
GT20
  RE436_21505 [WMT34825.1]
GT28
  RE436_10370 (MurG) [WMT32793.1]
  RE436_05495 [WMT38152.1]
GT35
  RE436_27260 [WMT35905.1]
GT39
  RE436_15765 [WMT33786.1]
GT51
  RE436_14470 [WMT33548.1]
  RE436_19520 [WMT34468.1]
  RE436_17905 [WMT34174.1]
  RE436_25225 [WMT35527.1]
GT81
  RE436_21515 [WMT34827.1]
GT87
  RE436_11605 [WMT33022.1]
GT119
  RE436_10375 (FtsW) [WMT32794.1]
  RE436_13005 (RodA) [WMT33284.1]
  RE436_26550 [WMT35775.1]
  RE436_19235 [WMT34416.1]
GT121
  RE436_13520 [WMT33380.1]
GTnc
  RE436_08680 [WMT32474.1]
  RE436_33840 [WMT38411.1]
  RE436_23335 [WMT38314.1]
  RE436_31030 [WMT36601.1]
PL1
  RE436_14095 [WMT33481.1]
  RE436_09340 [WMT32598.1]
PL3
  RE436_05415 [WMT31873.1]
PL6
  RE436_17470 [WMT34096.1]
PL7
  RE436_17475 [WMT34097.1]
PL8
  RE436_27710 [WMT38356.1]
PL11
  RE436_32780 [WMT36920.1]
PL12
  RE436_01780 [WMT31199.1]
PL17
  RE436_17495 [WMT34101.1]
PL41
  RE436_17480 [WMT34098.1]
PLnc
  RE436_17490 [WMT34100.1]
CE4
  RE436_04555 [WMT31716.1]
  RE436_31000 [WMT36596.1]
  RE436_18565 [WMT34294.1]
CE4+CBM2
  RE436_11385 [WMT32980.1]
CE4+GT2
  RE436_14795 [WMT33606.1]
  RE436_22795 [WMT35071.1]
CE7
  RE436_35380 [WMT37400.1]
CE8
  RE436_09335 [WMT32597.1]
CE9
  RE436_21475 (NagA) [WMT34820.1]
CE12
  RE436_09345 [WMT32599.1]
CE14
  RE436_24865 (McA) [WMT38330.1]
  RE436_38235 [WMT37929.1]
  RE436_25660 (MshB) [WMT35610.1]
AA10
  RE436_08590 (CbcC) [WMT32456.1]
  RE436_03055 [WMT31438.1]
  RE436_02245 [WMT31287.1]
  RE436_14160 [WMT33492.1]
AA10+CBM2
  RE436_05805 [WMT31942.1]
AA10+CBM5
  RE436_31815 [WMT36745.1]
  RE436_36215 [WMT37551.1]
CBM2
  RE436_29035 [WMT36223.1]
CBM2+GH18
  RE436_13980 [WMT33461.1]
  RE436_29880 [WMT36381.1]
  RE436_26920 [WMT35843.1]
CBM2+GH48
  RE436_32800 [WMT36924.1]
CBM2+GH5
  RE436_38260 [WMT37934.1]
CBM2+GH6
  RE436_32805 [WMT36925.1]
CBM3+GHnc
  RE436_02510 [WMT31336.1]
CBM4+GH9
  RE436_03675 [WMT31558.1]
CBM6
  RE436_32930 [WMT36950.1]
  RE436_35940 [WMT37499.1]
CBM6+CBM13
  RE436_36145 [WMT38429.1]
CBM12
  RE436_03995 [WMT31619.1]
  RE436_05995 [WMT31979.1]
  RE436_19210 [WMT34412.1]
  RE436_23395 [WMT35182.1]
CBM12+GH19
  RE436_36405 [WMT37587.1]
CBM13
  RE436_01515 [WMT31148.1]
  RE436_11850 [WMT33069.1]
  RE436_38915 [WMT38048.1]
  RE436_36140 [WMT37537.1]
  RE436_38920 [WMT38049.1]
  RE436_32350 [WMT36841.1]
CBM13+GH62
  RE436_29770 [WMT36360.1]
CBM16+GH18
  RE436_28450 [WMT36116.1]
  RE436_25045 [WMT35492.1]
CBM25+CBM25+GH13
  RE436_35185 [WMT37365.1]
CBM32+CBM32
  RE436_01520 [WMT31149.1]
CBM32+CBM32+CBM32+GH87
  RE436_35165 [WMT37361.1]
CBM32+CBM32+GH55
  RE436_02560 [WMT31346.1]
CBM32+CBM32+GH87
  RE436_35275 [WMT37381.1]
CBM35
  RE436_02365 [WMT31310.1]
  RE436_21465 [WMT34819.1]
CBM35+PL9
  RE436_36230 [WMT37554.1]
CBM48+GH13
  RE436_30515 (GlgX) [WMT36500.1]
  RE436_36750 (GlgB) [WMT37655.1]
  RE436_27320 (GlgX) [WMT35916.1]
  RE436_27240 (GlgB) [WMT35901.1]
  RE436_30495 (TreZ) [WMT36496.1]
  RE436_36780 (GlgX) [WMT37661.1]
CBM50
  RE436_15500 (RpfC) [WMT33736.1]
  RE436_21295 [WMT34786.1]
  RE436_33925 [WMT37130.1]
CBM67+GH78
  RE436_02280 [WMT31294.1]
CBMnc
  RE436_03670 [WMT31557.1]
  RE436_21350 [WMT34797.1]
  RE436_22440 [WMT35004.1]
  RE436_22475 [WMT35011.1]
  RE436_21345 [WMT34796.1]

This is Streptomyces coelicolor M22.